Hydrogen sulfide biosynthesis in Metschnikowia bicuspidata var. bicuspidata NRRL YB-4993

Class: Sulfur metabolism. Proteins placed by automatic annotation (unreviewed entries).

Sub-pathway: sulfite from sulfate
Step 1 of 3: sulfate adenylyltransferase (EC 2.7.7.4). Genes: MET3 (METBIDRAFT_29938, A0A1A0HH30)
  sulfate + ATP + H(+) = adenosine 5'-phosphosulfate + diphosphate [RHEA:18133]
Step 2 of 3: adenylyl-sulfate kinase (EC 2.7.1.25). Genes: METBIDRAFT_42160 (A0A1A0HB85)
  adenosine 5'-phosphosulfate + ATP = 3'-phosphoadenylyl sulfate + ADP + H(+) [RHEA:24152]
